Pathway: Cobalamin transport and metabolism - Blastochloris tepida
KEGG pathway blag04980
Organism: Blastochloris tepida (Prokaryotes > Bacteria > Alphaproteobacteria > Blastochloris)
The steps and any description are KEGG's general ones. This genome's genes are matched to them by orthology.
Class: Organismal Systems > Digestive system

[Interactions and regulation (reference wiring, genes placed by orthology)]
Cobamide coenzyme activates mutA_1/mutA_2.
Cobamide coenzyme binds BLTE_24600 [MMAA]/BLTE_28730 [MMAA].
BLTE_24600 [MMAA]/BLTE_28730 [MMAA] binds mutA_1/mutA_2.

[Genes]
BLTE_24600: ArgK protein [K07588; EC 3.6.5.-]
BLTE_28730: ATPase/protein kinase [K07588; EC 3.6.5.-]
mutA_1 (BLTE_29370): methylmalonyl-CoA mutase [K01847; EC 5.4.99.2]
mutA_2 (BLTE_31140): methylmalonyl-CoA mutase [K01847; EC 5.4.99.2]
metH (BLTE_21810): methionine synthase [K00548; EC 2.1.1.13]
